A KEGG organism pathway
Organism: Corynebacterium faecale (Prokaryotes > Bacteria > Actinomycetota > Corynebacterium)
Derived from the reference map by orthology, which does not show that the pathway is active here.

## Genes
  lytC (CFAEC_13580): N-acetylmuramoyl-L-alanine amidase LytC precursor [K01448; EC 3.5.1.28]
  ppiA (CFAEC_00105): Peptidyl-prolyl cis-trans isomerase [K03767; EC 5.2.1.8]

Name of this pathway: Cationic antimicrobial peptide (CAMP) resistance - Corynebacterium faecale
KEGG pathway cfac01503
Class: Human Diseases > Drug resistance: antimicrobial

Cationic antimicrobial peptides (CAMPs) play an important role in host defense against microbial infection and are key components of the innate immune response. These are found among all classes of life ranging from prokaryotes to humans. In addition to the natural peptides, thousands of synthetic variants have been produced. CAMPs weaken the integrity of the bacterial inner and outer membranes and subsequently kill bacterial cells. On the other hand, bacteria have developed a number of mechanisms against CAMPs. These resistance mechanisms include decreased affinity to CAMPs by substitution of anionic cell surface constituents with cationic molecules; biosynthesis and crosslinking of cell envelope components; external trapping mechanisms that bind or neutralize the CAMPs by direct secretion of proteins, or the release of CAMPs binding molecules from the host cell surface; membrane efflux pumps; and production of peptidases.
